Peptidoglycan biosynthesis in Candidatus Blochmanniella vafra str. BVAF

Class: Cell wall biogenesis. Proteins placed by automatic annotation (unreviewed entries).

Member: D-alanine--D-alanine ligase (EC 6.3.2.4). Genes: ddl (BVAF_475, E8Q737)
  2 D-alanine + ATP = D-alanyl-D-alanine + ADP + phosphate + H(+) [RHEA:11224]
Member: UDP-N-acetylmuramate dehydrogenase (EC 1.3.1.98). Genes: murB (BVAF_184, E8Q5U2)
  UDP-N-acetyl-alpha-D-muramate + NADP(+) = UDP-N-acetyl-3-O-(1-carboxyvinyl)-alpha-D-glucosamine + NADPH + H(+) [RHEA:12248]
Member: glutamate racemase (EC 5.1.1.3). Genes: murI (BVAF_599, E8Q6K1)
  L-glutamate = D-glutamate [RHEA:12813]
Member: UDP-N-acetylmuramoyl-L-alanine--D-glutamate ligase (EC 6.3.2.9). Genes: murD (BVAF_141, E8Q5Q1)
  UDP-N-acetyl-alpha-D-muramoyl-L-alanine + D-glutamate + ATP = UDP-N-acetyl-alpha-D-muramoyl-L-alanyl-D-glutamate + ADP + phosphate + H(+) [RHEA:16429]
Member: UDP-N-acetylglucosamine 1-carboxyvinyltransferase (EC 2.5.1.7). Genes: murA (BVAF_046, E8Q6L8)
  phosphoenolpyruvate + UDP-N-acetyl-alpha-D-glucosamine = UDP-N-acetyl-3-O-(1-carboxyvinyl)-alpha-D-glucosamine + phosphate [RHEA:18681]
Member: UDP-N-acetylmuramate--L-alanine ligase (EC 6.3.2.8). Genes: murC (BVAF_144, E8Q5Q4)
  UDP-N-acetyl-alpha-D-muramate + L-alanine + ATP = UDP-N-acetyl-alpha-D-muramoyl-L-alanine + ADP + phosphate + H(+) [RHEA:23372]
Member: UDP-N-acetylmuramoyl-L-alanyl-D-glutamate--2,6-diaminopimelate ligase (EC 6.3.2.13). Genes: murE (BVAF_138, E8Q5P8)
  UDP-N-acetyl-alpha-D-muramoyl-L-alanyl-D-glutamate + meso-2,6-diaminopimelate + ATP = UDP-N-acetyl-alpha-D-muramoyl-L-alanyl-gamma-D-glutamyl-meso-2,6-diaminopimelate + ADP + phosphate + H(+) [RHEA:23676]
Member: peptidoglycan glycosyltransferase (EC 2.4.99.28). Genes: ftsW (BVAF_142, E8Q5Q2), mrcB (BVAF_155, E8Q5R5), mrdB (BVAF_311, E8Q6W1)
  [GlcNAc-(1->4)-Mur2Ac(oyl-L-Ala-gamma-D-Glu-L-Lys-D-Ala-D-Ala)](n)-di-trans,octa-cis-undecaprenyl diphosphate + beta-D-GlcNAc-(1->4)-Mur2Ac(oyl-L-Ala-gamma-D-Glu-L-Lys-D-Ala-D-Ala)-di-trans,octa-cis-undecaprenyl diphosphate = [GlcNAc-(1->4)-Mur2Ac(oyl-L-Ala-gamma-D-Glu-L-Lys-D-Ala-D-Ala)](n+1)-di-trans,octa-cis-undecaprenyl diphosphate + di-trans,octa-cis-undecaprenyl diphosphate + H(+) [RHEA:23708]
Member: UDP-N-acetylmuramoyl-tripeptide--D-alanyl-D-alanine ligase (EC 6.3.2.10). Genes: murF (BVAF_139, E8Q5P9)
  D-alanyl-D-alanine + UDP-N-acetyl-alpha-D-muramoyl-L-alanyl-gamma-D-glutamyl-meso-2,6-diaminopimelate + ATP = UDP-N-acetyl-alpha-D-muramoyl-L-alanyl-gamma-D-glutamyl-meso-2,6-diaminopimeloyl-D-alanyl-D-alanine + ADP + phosphate + H(+) [RHEA:28374]
Member: phospho-N-acetylmuramoyl-pentapeptide-transferase (EC 2.7.8.13). Genes: mraY (BVAF_140, E8Q5Q0)
  UDP-N-acetyl-alpha-D-muramoyl-L-alanyl-gamma-D-glutamyl-meso-2,6-diaminopimeloyl-D-alanyl-D-alanine + di-trans,octa-cis-undecaprenyl phosphate = di-trans,octa-cis-undecaprenyl diphospho-N-acetyl-alpha-D-muramoyl-L-alanyl-D-glutamyl-meso-2,6-diaminopimeloyl-D-alanyl-D-alanine + UMP [RHEA:28386]
Member: undecaprenyldiphospho-muramoylpentapeptide beta-N-acetylglucosaminyltransferase (EC 2.4.1.227). Genes: murG (BVAF_143, E8Q5Q3)
  di-trans,octa-cis-undecaprenyl diphospho-N-acetyl-alpha-D-muramoyl-L-alanyl-D-glutamyl-meso-2,6-diaminopimeloyl-D-alanyl-D-alanine + UDP-N-acetyl-alpha-D-glucosamine = di-trans,octa-cis-undecaprenyl diphospho-[N-acetyl-alpha-D-glucosaminyl-(1->4)]-N-acetyl-alpha-D-muramoyl-L-alanyl-D-glutamyl-meso-2,6-diaminopimeloyl-D-alanyl-D-alanine + UDP + H(+) [RHEA:31227]
Other members. Genes: ftsI (BVAF_137, E8Q5P7), erfK (BVAF_413, E8Q6B2), mrdA (BVAF_312, E8Q6W2), mviN (BVAF_455, E8Q720)
